Chlorophyll cycle

Organism: Brassica rapa
Source: Plant Reactome R-BRA-1119320; GO: chlorophyll cycle (GO:0033354)

Inferred computationally, by protein orthology, from the curated rice pathway; names of forms and residue numbers follow that pathway's proteins.

Parent pathway: Cofactor biosyntheses

Steps:

1. chlorophyll a+diphosphate->chlorophyllide a+phytyl-PP
chlorophyll a + PPi => chlorophyllide a + phytyl-PP
Compartment: plastid stroma
Where:
  phytyl-PP = (E)-3,7,11,15-tetramethylhexadec-2-en-1-yl diphosphate